C.cajan_43030 targets
Cajanus cajan, PlantRegMap

Method: promoter motif matches that lie in conserved elements or pass the FunTFBS conservation filter

Targets with a functional binding site (FunTFBS) (15):
C.cajan_00327, C.cajan_02161, C.cajan_04117, C.cajan_08329, C.cajan_09744, C.cajan_11851, C.cajan_16828, C.cajan_17579, C.cajan_19063, C.cajan_21923, C.cajan_23705, C.cajan_25791, C.cajan_26571, C.cajan_28311, C.cajan_40351

Targets with a motif in a conserved element (69):
C.cajan_23377, C.cajan_26543, C.cajan_39507, C.cajan_41571, C.cajan_39463, C.cajan_00411, C.cajan_38601, C.cajan_21215, C.cajan_22523, C.cajan_24858, C.cajan_15868, C.cajan_05918, C.cajan_21432, C.cajan_22901, C.cajan_32593, C.cajan_10962, C.cajan_02998, C.cajan_32072, C.cajan_38186, C.cajan_32715, C.cajan_36830, C.cajan_22407, C.cajan_07521, C.cajan_34243, C.cajan_43923,
C.cajan_00319, C.cajan_04817, C.cajan_32095, C.cajan_43444, C.cajan_28953, C.cajan_43261, C.cajan_16743, C.cajan_10156, C.cajan_06425, C.cajan_05192, C.cajan_10457, C.cajan_07937, C.cajan_02497, C.cajan_29408, C.cajan_00480, C.cajan_27920, C.cajan_24584, C.cajan_35962, C.cajan_20859, C.cajan_34177, C.cajan_33620, C.cajan_04095, C.cajan_29100, C.cajan_03435, C.cajan_36231,
C.cajan_06463, C.cajan_03573, C.cajan_36670, C.cajan_28643, C.cajan_06420, C.cajan_02378, C.cajan_29119, C.cajan_39514, C.cajan_05946, C.cajan_38046, C.cajan_24293, C.cajan_15983, C.cajan_08660, C.cajan_28281, C.cajan_21569, C.cajan_18648, C.cajan_04047, C.cajan_13720, C.cajan_25697
